Organism: Limnohabitans planktonicus II-D5. Proteins placed by automatic annotation (unreviewed entries).

Other members. Genes: efp (H663_001675, A0A2T7UJ87)

Pathway: polypeptide chain elongation (protein biosynthesis) in Limnohabitans planktonicus II-D5.
